Pathway: beta-Alanine metabolism - Cupriavidus necator N-1
KEGG pathway cnc00410
Organism: Cupriavidus necator N-1 (Prokaryotes > Bacteria > Betaproteobacteria > Cupriavidus)
The steps and any description are KEGG's general ones. This genome's genes are matched to them by orthology.
Class: Metabolism > Metabolism of other amino acids

[Reactions]
- Propanoyl-CoA <=> Propenoyl-CoA. Electron-transferring flavoprotein + Propanoyl-CoA <=> Reduced electron-transferring flavoprotein + Propenoyl-CoA (R04432, EC 1.3.8.1). Catalysed by butyryl-CoA dehydrogenase: bcd1 (CNE_1c01630).
- Propenoyl-CoA <=> 3-Hydroxypropionyl-CoA. 3-Hydroxypropionyl-CoA <=> Propenoyl-CoA + H2O (R03045, EC 4.2.1.17). Catalysed by enoyl-CoA hydratase: fadB2 (CNE_1c32440); 3-hydroxyacyl-CoA dehydrogenase / enoyl-CoA hydratase / 3-hydroxybutyryl-CoA epimerase: fadJ2 (CNE_BB1p08610), fadJ3 (CNE_BB1p09250).
- 3-Oxopropanoate => Acetyl-CoA. 3-Oxopropanoate + CoA + NAD+ <=> Acetyl-CoA + CO2 + NADH + H+ (R00705, EC 1.2.1.18, 1.2.1.27). Catalysed by malonate-semialdehyde dehydrogenase (acetylating) / methylmalonate-semialdehyde dehydrogenase: mmsA1 (CNE_1c02790), mmsA2 (CNE_1c36150), mmsA (CNE_2c11570), iolA (CNE_BB1p00420).
- 3-Oxopropanoate => Acetyl-CoA. 3-Oxopropanoate + CoA + NADP+ <=> Acetyl-CoA + CO2 + NADPH + H+ (R00706, EC 1.2.1.18). Catalysed by malonate-semialdehyde dehydrogenase (acetylating) / methylmalonate-semialdehyde dehydrogenase: mmsA1, mmsA2, mmsA, iolA.
- 3-Oxopropanoate <=> beta-Alanine. L-Alanine + 3-Oxopropanoate <=> Pyruvate + beta-Alanine (R00907, EC 2.6.1.18). Catalysed by beta-alanine--pyruvate transaminase: CNE_1c02780.
- beta-Alanine <=> 3-Oxopropanoate. beta-Alanine + 2-Oxoglutarate <=> 3-Oxopropanoate + L-Glutamate (R00908, EC 2.6.1.19). Catalysed by 4-aminobutyrate aminotransferase: CNE_2c09400, gabT (CNE_BB1p01500); 4-aminobutyrate aminotransferase / (S)-3-amino-2-methylpropionate transaminase / 5-aminovalerate transaminase: gabT (CNE_1c17400).
- beta-Alanine => Pantothenate. ATP + (R)-Pantoate + beta-Alanine <=> AMP + Diphosphate + Pantothenate (R02473, EC 6.3.2.1). Catalysed by pantoate--beta-alanine ligase: panC (CNE_1c29090).
- L-Aspartate => beta-Alanine. L-Aspartate <=> beta-Alanine + CO2 (R00489, EC 4.1.1.11, 4.1.1.15). Catalysed by aspartate 1-decarboxylase: panD (CNE_1c30860); glutamate decarboxylase: rhbB (CNE_1c17910).
- Malonyl-CoA => Acetyl-CoA. Malonyl-CoA <=> Acetyl-CoA + CO2 (R00233, EC 4.1.1.9). Catalysed by malonyl-CoA decarboxylase: mcd (CNE_1c29310).
- 5,6-Dihydrouracil <=> 3-Ureidopropionate. 5,6-Dihydrouracil + H2O <=> 3-Ureidopropionate (R02269, EC 3.5.2.2). Catalysed by dihydropyrimidinase: hyuA1 (CNE_1c00650), hyuA2 (CNE_1c30310).
- 3-Ureidopropionate <=> beta-Alanine. 3-Ureidopropionate + H2O <=> beta-Alanine + CO2 + Ammonia (R00905, EC 3.5.1.6). Catalysed by beta-ureidopropionase / N-carbamoyl-L-amino-acid hydrolase: amaB (CNE_BB1p08260), amaB2 (CNE_1c15110), CNE_2c03680, amaB1 (CNE_2c19660), amaB2 (CNE_2c20210), atcC (CNE_BB1p01430).
- 3-Aminopropanal => beta-Alanine. 3-Aminopropanal + NAD+ + H2O <=> beta-Alanine + NADH + H+ (R00904, EC 1.2.1.3). Catalysed by aldehyde dehydrogenase (NAD+): puuC (CNE_1c17170), CNE_BB1p07320, aldA (CNE_BB2p01420), dhaS1 (CNE_1c07510), dhaS3 (CNE_BB1p06050), dhaS1 (CNE_BB1p05400), aldX (CNE_BB1p09210), CNE_1c18970.
- Spermidine => 1,3-Diaminopropane + 4-Aminobutyraldehyde. Spermidine + Oxygen + H2O <=> 1,3-Diaminopropane + 4-Aminobutyraldehyde + Hydrogen peroxide (R01914, EC 1.5.99.6). Catalysed by spermidine dehydrogenase: CNE_1c16180.
- 4-Aminobutyraldehyde => 4-Aminobutanoate. 4-Aminobutyraldehyde + NAD+ + H2O <=> 4-Aminobutanoate + NADH + H+ (R02549, EC 1.2.1.3). Catalysed by aldehyde dehydrogenase (NAD+): puuC, CNE_BB1p07320, aldA, dhaS1, dhaS3, aldX, CNE_1c18970.
